Protein lipoylation via endogenous pathway in Vibrio xiamenensis

Class: Protein modification. Proteins placed by automatic annotation (unreviewed entries).

Sub-pathway: protein N(6)-(lipoyl)lysine from octanoyl-[acyl-carrier-protein]
Step 1 of 2: lipoyl(octanoyl) transferase (EC 2.3.1.181). Genes: lipB (SAMN04488136_12380, A0A1G8E9X1)
  octanoyl-[ACP] + L-lysyl-[protein] = N(6)-octanoyl-L-lysyl-[protein] + holo-[ACP] + H(+) [RHEA:17665]
Step 2 of 2: lipoyl synthase (EC 2.8.1.8). Genes: lipA (SAMN04488136_12381, A0A1G8E9Y8)
  [[Fe-S] cluster scaffold protein carrying a second [4Fe-4S](2+) cluster] + N(6)-octanoyl-L-lysyl-[protein] + 2 oxidized [2Fe-2S]-[ferredoxin] + 2 S-adenosyl-L-methionine + 4 H(+) = [[Fe-S] cluster scaffold protein] + N(6)-[(R)-dihydrolipoyl]-L-lysyl-[protein] + 4 Fe(3+) + 2 hydrogen sulfide + 2 5'-deoxyadenosine + 2 L-methionine + 2 reduced [2Fe-2S]-[ferredoxin] [RHEA:16585]
